Pathway: Arginine biosynthesis - Syngnathoides biaculeatus (alligator pipefish)
KEGG pathway sbia00220
Organism: Syngnathoides biaculeatus (alligator pipefish) (Eukaryotes > Animals > Fishes > other Teleostei)
Genes are placed on KEGG's reference pathway by orthology. The organism may not use every step.
Class: Metabolism > Amino acid metabolism

Urea cycle (module M00029, complete in this genome)
Step 1: Ammonia => Carbamoyl phosphate. 2 ATP + Ammonia + CO2 + H2O <=> 2 ADP + Orthophosphate + Carbamoyl phosphate (R00149, EC 6.3.4.16). Catalysed by carbamoyl-phosphate synthase (ammonia): cps1 (133512413).
Step 2: Carbamoyl phosphate + L-Ornithine => L-Citrulline. Carbamoyl phosphate + L-Ornithine <=> Orthophosphate + L-Citrulline (R01398, EC 2.1.3.3). Catalysed by ornithine carbamoyltransferase: otc (133512442).
Step 3: L-Citrulline + L-Aspartate => N-(L-Arginino)succinate. ATP + L-Citrulline + L-Aspartate <=> AMP + Diphosphate + N-(L-Arginino)succinate (R01954, EC 6.3.4.5). Catalysed by argininosuccinate synthase: ass1 (133491067).
Step 4: N-(L-Arginino)succinate => L-Arginine + Fumarate. N-(L-Arginino)succinate <=> Fumarate + L-Arginine (R01086, EC 4.3.2.1). Catalysed by argininosuccinate lyase: asl (133491438).
Step 5: L-Arginine => L-Ornithine + Urea. L-Arginine + H2O <=> L-Ornithine + Urea (R00551, EC 3.5.3.1). Catalysed by arginase: arg1 (133496015), arg2 (133513796).

Ornithine-ammonia cycle (module M00978, partly present)
Step 1: Ammonia => L-Glutamine. ATP + L-Glutamate + Ammonia <=> ADP + Orthophosphate + L-Glutamine (R00253, EC 6.3.1.2). Catalysed by glutamine synthetase: glulb (133503363), 133491115, 133491125, 133510615.
Step 2: L-Glutamine => Carbamoyl phosphate. 2 ATP + L-Glutamine + HCO3- + H2O <=> 2 ADP + Orthophosphate + L-Glutamate + Carbamoyl phosphate (R00575, EC 6.3.5.5). Catalysed by carbamoyl-phosphate synthase / aspartate carbamoyltransferase / dihydroorotase: cad (133496534).
Step 3: Carbamoyl phosphate => L-Citrulline. Reaction R01398 (otc), as in step 2 of module M00029.
Step 4: L-Citrulline => N-(L-Arginino)succinate. Reaction R01954 (ass1), as in step 3 of module M00029.
Step 5: N-(L-Arginino)succinate => L-Arginine. Reaction R01086 (asl), as in step 4 of module M00029.
Step 6: L-Arginine => CO2 + Ammonia. Reaction R13308. No gene is listed for this step.

Further reactions
- N-Acetylornithine => L-Ornithine. N-Acetylornithine + H2O <=> Acetate + L-Ornithine (R00669, EC 3.5.1.14). Catalysed by aminoacylase: 133508041.
- L-Glutamate <=> Ammonia. L-Glutamate + NAD+ + H2O <=> 2-Oxoglutarate + Ammonia + NADH + H+ (R00243, EC 1.4.1.3). Catalysed by glutamate dehydrogenase (NAD(P)+): 133509957, glud1b (133495685).
- L-Glutamate <=> Ammonia. L-Glutamate + NADP+ + H2O <=> 2-Oxoglutarate + Ammonia + NADPH + H+ (R00248, EC 1.4.1.3). Catalysed by glutamate dehydrogenase (NAD(P)+): 133509957, glud1b.
- L-Arginine <=> L-Citrulline. 2 L-Arginine + 4 Oxygen + 3 NADPH + 3 H+ <=> 2 Nitric oxide + 2 L-Citrulline + 3 NADP+ + 4 H2O (R00557, EC 1.14.13.39). Catalysed by nitric-oxide synthase, brain: nos1 (133498974).
- L-Glutamine => Ammonia. L-Glutamine + H2O <=> L-Glutamate + Ammonia (R00256, EC 3.5.1.2, 6.3.5.5). Catalysed by glutaminase: 133505803, glsb (133512050), 133513142; carbamoyl-phosphate synthase / aspartate carbamoyltransferase / dihydroorotase: cad.
- 2-Oxoglutarate => L-Glutamate. L-Alanine + 2-Oxoglutarate <=> Pyruvate + L-Glutamate (R00258, EC 2.6.1.2). Catalysed by alanine transaminase: 133510631, 133511084, 133492488.
- 2-Oxoglutarate => L-Glutamate. L-Aspartate + 2-Oxoglutarate <=> Oxaloacetate + L-Glutamate (R00355, EC 2.6.1.1). Catalysed by aspartate aminotransferase, cytoplasmic: got1 (133510260), 133506485; aspartate aminotransferase, mitochondrial: 133498274.

Compounds on the reference map, across all species
CO2; Ammonia; L-Glutamate; 2-Oxoglutarate; L-Aspartate; L-Arginine; L-Glutamine; L-Ornithine; Urea; Fumarate; Carbamoyl phosphate; L-Citrulline; N-Acetylornithine; N-Acetyl-L-glutamate; Urea-1-carboxylate; N-Acetyl-L-glutamate 5-semialdehyde; N-(L-Arginino)succinate; N-Acetyl-L-glutamate 5-phosphate; N-Acetyl-L-citrulline; LysW-L-glutamate; LysW-L-glutamyl 5-phosphate; LysW-L-glutamate 5-semialdehyde; LysW-L-ornithine

Modules complete in this genome
- Urea cycle (M00029)
- Arginine biosynthesis, ornithine => arginine (M00844)

Related pathways
- Citrate cycle (TCA cycle); Pyrimidine metabolism; Alanine, aspartate and glutamate metabolism; Arginine and proline metabolism; D-Amino acid metabolism; Nitrogen metabolism
